AGORA2 Bradyrhizobium elkanii USDA 76: Heme synthesis
Organism: Bradyrhizobium elkanii USDA 76
8 reactions and 9 genes.

- Fe2+ + Protoporphyrin => 2 H+ + Protoheme in the cytosol. Ferrochelatase, Cytosol, encoded by g.32186.CDS.2192.
- Farnesyl diphosphate + H2O + Protoheme => Heme O + Diphosphate in the cytosol. Heme O synthase (EC 2.5.1.-), encoded by g.32186.CDS.5965 or g.32186.CDS.362.
- 2 5-Amino-4-oxopentanoate => 2 H2O + H+ + Porphobilinogen in the cytosol. Porphobilinogen Synthase (EC 4.2.1.24), encoded by g.32186.CDS.6388.
- H2O + 4 Porphobilinogen => Hydroxymethylbilane + 4 Ammonium in the cytosol. Hydroxymethylbilane Synthase (EC 2.5.1.61, 4.3.1.8), encoded by g.32186.CDS.3262.
- Hydroxymethylbilane => H2O + Uroporphyrinogen III in the cytosol. Uroporphyrinogen-Iii Synthase (EC 4.2.1.75), encoded by g.32186.CDS.7791 or g.32186.CDS.1611.
- 4 H+ + Uroporphyrinogen III => 4 CO2 + Coproporphyrinogen III in the cytosol. Uroporphyrinogen Decarboxylase (Uroporphyrinogen Iii) (EC 4.1.1.37), encoded by g.32186.CDS.8709.
- Coproporphyrinogen III + 2 H+ + O2 => 2 CO2 + 2 H2O + Protoporphyrinogen IX in the cytosol. Coproporphyrinogen Oxidase (O2 Required) (EC 1.3.3.3), encoded by g.32186.CDS.8853.
- UroporphyrinogenI + 4 H+ => 4 CO2 + Coproporphyrinogen I in the cytosol. uroporphyrinogen decarboxylase (uroporphyrinogen I) (EC 4.1.1.37), encoded by g.32186.CDS.8709.